Lipid metabolism > glycerolipid biosynthesis > phosphatidylethanolamine > CDP-ethanolamine pathway > ethanolamine kinase
Vaccinium macrocarpon, MapMan bin assignment (PLAZA 5.0)

Identifier: 5.2.4.1.2
Parent bin: Lipid metabolism > glycerolipid biosynthesis > phosphatidylethanolamine > CDP-ethanolamine pathway

Genes assigned to this bin (3):
- vmacro16513
- vmacro06123
- vmacro20541
